Carotenoid biosynthesis - Tenacibaculum tangerinum
KEGG pathway ttg00906
Organism: Tenacibaculum tangerinum (Prokaryotes > Bacteria > Bacteroidota > Tenacibaculum)
Projected from a reference pathway through KEGG orthologs, so not all of it need apply to this organism.
Only part of this genome's gene assignments is listed here.
Class: Metabolism > Metabolism of terpenoids and polyketides

Lycopene biosynthesis, geranylgeranyl-PP => lycopene (module M00097, complete in this genome)
(1) Geranylgeranyl diphosphate => Prephytoene diphosphate. 2 Geranylgeranyl diphosphate <=> Diphosphate + Prephytoene diphosphate (R02065, EC 2.5.1.32). Catalysed by 15-cis-phytoene synthase: P8625_09160.
(2) Prephytoene diphosphate => 15-cis-Phytoene. Prephytoene diphosphate <=> Diphosphate + 15-cis-Phytoene (R04218, EC 2.5.1.32). Catalysed by 15-cis-phytoene synthase: P8625_09160.
(3) 15-cis-Phytoene => 15,9'-dicis-Phytofluene. Reaction R09653.
(4) 15,9'-dicis-Phytofluene => 9,15,9'-tricis-zeta-Carotene. Reaction R09654.
(5) 9,15,9'-tricis-zeta-Carotene => 9,9'-dicis-zeta-Carotene. Reaction R09655.
(6) 9,9'-dicis-zeta-Carotene => 7,9,9'-tricis-Neurosporene. Reaction R09656.
(7) 7,9,9'-tricis-Neurosporene => 7,9,7',9'-tetracis-Lycopene. Reaction R09658.
(8) 7,9,7',9'-tetracis-Lycopene => Lycopene. Reaction R07512.
(9) From the product of step 2: 15-cis-Phytoene => all-trans-Phytofluene. 15-cis-Phytoene + Acceptor <=> all-trans-Phytofluene + Reduced acceptor (R09692, EC 1.3.99.28, 1.3.99.29, 1.3.99.31). Catalysed by phytoene desaturase: crtI (P8625_09165).
(10) all-trans-Phytofluene => all-trans-zeta-Carotene. all-trans-Phytofluene + Acceptor <=> all-trans-zeta-Carotene + Reduced acceptor (R04787, EC 1.3.99.28, 1.3.99.29, 1.3.99.31). Catalysed by phytoene desaturase: crtI.
(11) all-trans-zeta-Carotene => all-trans-Neurosporene. all-trans-zeta-Carotene + Reduced acceptor + Oxygen <=> all-trans-Neurosporene + 2 H2O + Acceptor (R04798, EC 1.3.99.26, 1.3.99.28, 1.3.99.31). Catalysed by phytoene desaturase: crtI.
(12) all-trans-Neurosporene => Lycopene. all-trans-Neurosporene + Reduced acceptor + Oxygen <=> Lycopene + Acceptor + 2 H2O (R04800, EC 1.3.99.26, 1.3.99.31). Catalysed by phytoene desaturase: crtI.

Zeaxanthin biosynthesis, lycopene => beta-carotene => zeaxanthin (module M01045, partly present)
(1) Lycopene => gamma-Carotene. Reaction R05341.
(2) gamma-Carotene => beta-Carotene. Reaction R03824.
(3) beta-Carotene => beta-Cryptoxanthin. beta-Carotene + 2 Reduced ferredoxin + H+ + Oxygen <=> beta-Cryptoxanthin + 2 Oxidized ferredoxin + H2O (R07558, EC 1.14.15.24). Catalysed by beta-carotene 3-hydroxylase: P8625_09150.
(4) beta-Cryptoxanthin => Zeaxanthin. beta-Cryptoxanthin + 2 Reduced ferredoxin + H+ + Oxygen <=> Zeaxanthin + 2 Oxidized ferredoxin + H2O (R07559, EC 1.14.15.24). Catalysed by beta-carotene 3-hydroxylase: P8625_09150.

Further reactions
alpha-Carotene => Zeinoxanthin. alpha-Carotene + 2 Reduced ferredoxin + H+ + Oxygen <=> Zeinoxanthin + 2 Oxidized ferredoxin + H2O (R07530, EC 1.14.15.24). Catalysed by beta-carotene 3-hydroxylase: P8625_09150.
Canthaxanthin => Phoenicoxanthin. Canthaxanthin + 2 Reduced ferredoxin + H+ + Oxygen <=> Phoenicoxanthin + 2 Oxidized ferredoxin + H2O (R07568, EC 1.14.15.24). Catalysed by beta-carotene 3-hydroxylase: P8625_09150.
Phoenicoxanthin => Astaxanthin. Phoenicoxanthin + 2 Reduced ferredoxin + H+ + Oxygen <=> Astaxanthin + 2 Oxidized ferredoxin + H2O (R07572, EC 1.14.15.24). Catalysed by beta-carotene 3-hydroxylase: P8625_09150.
Prephytoene diphosphate => 15-cis-Phytoene. Prephytoene diphosphate <=> all-trans-Phytoene + Diphosphate (R07270, EC 2.5.1.32). Catalysed by 15-cis-phytoene synthase: P8625_09160.
alpha-Cryptoxanthin => Lutein. alpha-Cryptoxanthin + 2 Reduced ferredoxin + H+ + Oxygen <=> Lutein + 2 Oxidized ferredoxin + H2O (R07851, EC 1.14.15.24). Catalysed by beta-carotene 3-hydroxylase: P8625_09150.
Echinenone => 3'-Hydroxyechinenone. Echinenone + 2 Reduced ferredoxin + H+ + Oxygen <=> 3'-Hydroxyechinenone + 2 Oxidized ferredoxin + H2O (R07561, EC 1.14.15.24). Catalysed by beta-carotene 3-hydroxylase: P8625_09150.
3'-Hydroxyechinenone => Adonixanthin. 3'-Hydroxyechinenone + 2 Reduced ferredoxin + H+ + Oxygen <=> Adonixanthin + 2 Oxidized ferredoxin + H2O (R07569, EC 1.14.15.24). Catalysed by beta-carotene 3-hydroxylase: P8625_09150.
Echinenone => 3-Hydroxyechinenone. Echinenone + 2 Reduced ferredoxin + H+ + Oxygen <=> 3-Hydroxyechinenone + 2 Oxidized ferredoxin + H2O (R07562, EC 1.14.15.24). Catalysed by beta-carotene 3-hydroxylase: P8625_09150.
3-Hydroxyechinenone => Adonixanthin. 3-Hydroxyechinenone + 2 Reduced ferredoxin + H+ + Oxygen <=> Adonixanthin + 2 Oxidized ferredoxin + H2O (R07570, EC 1.14.15.24). Catalysed by beta-carotene 3-hydroxylase: P8625_09150.

Modules complete in this genome
Lycopene biosynthesis, geranylgeranyl-PP => lycopene (M00097)
